MapMan bin: Cellular respiration > oxidative phosphorylation > NADH dehydrogenase complex > non-core modules > component NduFS4
Species: Gossypium hirsutum
Database: MapMan bin assignment (PLAZA 5.0)
Identifier: 2.4.1.4.3
Parent bin: Cellular respiration > oxidative phosphorylation > NADH dehydrogenase complex > non-core modules

Genes assigned to this bin (4):
Gohir.A11G048600, Gohir.A05G210600, Gohir.D11G052200, Gohir.D05G213900
